# Ribosome - Thermostichus vulcanus
KEGG pathway tvn03010
Organism: Thermostichus vulcanus (Prokaryotes > Bacteria > Cyanobacteriota > Thermostichus)
Projected from a reference pathway through KEGG orthologs, so not all of it need apply to this organism.
Class: Genetic Information Processing > Translation

Genes
rps1 (NIES2134_122680): 30S ribosomal protein S1 [K02945]
rps2 (NIES2134_116040): 30S ribosomal protein S2 [K02967]
rps3 (NIES2134_124450): 30S ribosomal protein S3 [K02982]
rps4 (NIES2134_123850): 30S ribosomal protein S4 [K02986]
rps5 (NIES2134_124350): 30S ribosomal protein S5 [K02988]
rps6 (NIES2134_112780): 30S ribosomal protein S6 [K02990]
rps7 (NIES2134_116680): 30S ribosomal protein S7 [K02992]
rps8 (NIES2134_124380): 30S ribosomal protein S8 [K02994]
rps9 (NIES2134_124240): 30S ribosomal protein S9 [K02996]
rps10 (NIES2134_116710): 30S ribosomal protein S10 [K02946]
rps11 (NIES2134_124290): 30S ribosomal protein S11 [K02948]
rps12 (NIES2134_116670): 30S ribosomal protein S12 [K02950]
rps13 (NIES2134_124300): 30S ribosomal protein S13 [K02952]
rps14 (NIES2134_117510): 30S ribosomal protein S14 [K02954]
rps15 (NIES2134_113450): 30S ribosomal protein S15 [K02956]
rps16 (NIES2134_103760): 30S ribosomal protein S16 [K02959]
rps17 (NIES2134_124420): 30S ribosomal protein S17 [K02961]
rps18 (NIES2134_122830): 30S ribosomal protein S18 [K02963]
rps19 (NIES2134_124470): 30S ribosomal protein S19 [K02965]
rps20 (NIES2134_113250): 30S ribosomal protein S20 [K02968]
rps21 (NIES2134_103780): 30S ribosomal protein S21 [K02970]
rpl1 (NIES2134_103990): 50S ribosomal protein L1 [K02863]
rpl2 (NIES2134_124480): 50S ribosomal protein L2 [K02886]
rpl3 (NIES2134_124510): 50S ribosomal protein L3 [K02906]
rpl4 (NIES2134_124500): 50S ribosomal protein L4 [K02926]
rpl5 (NIES2134_124390): 50S ribosomal protein L5 [K02931]
rpl6 (NIES2134_124370): 50S ribosomal protein L6 [K02933]
rpl12 (NIES2134_103970): 50S ribosomal protein L12 [K02935]
rpl9 (NIES2134_107390): 50S ribosomal protein L9 [K02939]
rpl10 (NIES2134_103980): 50S ribosomal protein L10 [K02864]
rpl11 (NIES2134_104000): 50S ribosomal protein L11 [K02867]
rpl13 (NIES2134_124250): 50S ribosomal protein L13 [K02871]
rpl14 (NIES2134_124410): 50S ribosomal protein L14 [K02874]
rpl15 (NIES2134_124340): 50S ribosomal protein L15 [K02876]
rpl16 (NIES2134_124440): 50S ribosomal protein L16 [K02878]
rpl17 (NIES2134_124270): 50S ribosomal protein L17 [K02879]
rpl18 (NIES2134_124360): 50S ribosomal protein L18 [K02881]
rpl19 (NIES2134_112530): 50S ribosomal protein L19 [K02884]
rpl20 (NIES2134_120810): 50S ribosomal protein L20 [K02887]
rpl21 (NIES2134_104490): 50S ribosomal protein L21 [K02888]
rpl22 (NIES2134_124460): 50S ribosomal protein L22 [K02890]
rpl23 (NIES2134_124490): 50S ribosomal protein L23 [K02892]
rpl24 (NIES2134_124400): 50S ribosomal protein L24 [K02895]
rpl25 (NIES2134_107970): 50S ribosomal protein L25 [K02897]
rpl27 (NIES2134_104480): 50S ribosomal protein L27 [K02899]
rpl28 (NIES2134_125250): 50S ribosomal protein L28 [K02902]
rpl29 (NIES2134_124430): 50S ribosomal protein L29 [K02904]
rpl31 (NIES2134_124230): 50S ribosomal protein L31 [K02909]
rpl32 (NIES2134_118450): 50S ribosomal protein L32 [K02911]
rpl33 (NIES2134_122820): 50S ribosomal protein L33 [K02913]
rpl34 (NIES2134_108650): 50S ribosomal protein L34 [K02914]
rpl35 (NIES2134_120820): 50S ribosomal protein L35 [K02916]
NIES2134_121730: 16S ribosomal RNA [K01977]
NIES2134_121700: 23S ribosomal RNA [K01980]
